Organism: Neobacillus bataviensis LMG 21833. Proteins placed by automatic annotation (unreviewed entries).

Sub-pathway: XMP from xanthine
Step 1 of 1: xanthine phosphoribosyltransferase (EC 2.4.2.22). Genes: xpt (BABA_20306, K6DBT9)
  XMP + diphosphate = xanthine + 5-phospho-alpha-D-ribose 1-diphosphate [RHEA:10800]

Pathway: XMP biosynthesis via salvage pathway (purine metabolism) in Neobacillus bataviensis LMG 21833.
